Organism: Pseudomonas rhizosphaerae. Proteins placed by automatic annotation (unreviewed entries).

Sub-pathway: pyridoxal 5'-phosphate from pyridoxal
Step 1 of 1: pyridoxal kinase (EC 2.7.1.35). Genes: pdxY (LT40_16495, A0A089YX07)
  pyridoxal + ATP = pyridoxal 5'-phosphate + ADP + H(+) [RHEA:10224]

Sub-pathway: pyridoxal 5'-phosphate from pyridoxine 5'-phosphate
Step 1 of 1: pyridoxal 5'-phosphate synthase (EC 1.4.3.5). Genes: pdxH (LT40_00845, A0A089YKC4)
  pyridoxine 5'-phosphate + O2 = pyridoxal 5'-phosphate + H2O2 [RHEA:15149]
  pyridoxamine 5'-phosphate + O2 + H2O = pyridoxal 5'-phosphate + H2O2 + NH4(+) [RHEA:15817]

Pathway: pyridoxal 5'-phosphate salvage (cofactor metabolism) in Pseudomonas rhizosphaerae.
